L-tryptophan degradation via kynurenine pathway in Phytoactinopolyspora alkaliphila

Class: Amino-acid degradation. Proteins placed by automatic annotation (unreviewed entries).

Sub-pathway: L-kynurenine from L-tryptophan
Step 1 of 2: tryptophan 2,3-dioxygenase (EC 1.13.11.11). Genes: kynA (G1H11_04665, A0A6N9YIA1)
  L-tryptophan + O2 = N-formyl-L-kynurenine [RHEA:24536]
